Ubiquinone biosynthesis in Mesocricetus auratus

Class: Cofactor biosynthesis. Proteins placed by automatic annotation (unreviewed entries).

Member: 4-hydroxybenzoate polyprenyltransferase (EC 2.5.1.39). Genes: Ubiad1 (A0A1U7R4Q1)
  all-trans-decaprenyl diphosphate + 4-hydroxybenzoate = 4-hydroxy-3-(all-trans-decaprenyl)benzoate + diphosphate [RHEA:44564]
  menadiol + (2E,6E,10E)-geranylgeranyl diphosphate = menaquinol-4 + diphosphate [RHEA:74083]
Member: 2-methoxy-6-polyprenyl-1,4-benzoquinol methylase (EC 2.1.1.201). Genes: Coq5 (A0A1U7R447)
  2-methoxy-6-(all-trans-decaprenyl)benzene-1,4-diol + S-adenosyl-L-methionine = 5-methoxy-2-methyl-3-(all-trans-decaprenyl)benzene-1,4-diol + S-adenosyl-L-homocysteine + H(+) [RHEA:44764]
Member: 3-demethoxyubiquinol 3-hydroxylase (EC 1.14.99.60). Genes: Coq7 (A0A1U7QK74)
  a 5-methoxy-2-methyl-3-(all-trans-polyprenyl)benzene-1,4-diol + AH2 + O2 = a 3-demethylubiquinol + A + H2O [RHEA:50908]
Member: 3-demethylubiquinol 3-O-methyltransferase (EC 2.1.1.64); polyprenyldihydroxybenzoate methyltransferase (EC 2.1.1.114). Genes: Coq3 (A0A1U7Q717)
  a 3-demethylubiquinone + S-adenosyl-L-methionine = a ubiquinone + S-adenosyl-L-homocysteine [RHEA:81215]
  3-demethylubiquinol-10 + S-adenosyl-L-methionine = ubiquinol-10 + S-adenosyl-L-homocysteine + H(+) [RHEA:44412]
  3,4-dihydroxy-5-(all-trans-decaprenyl)benzoate + S-adenosyl-L-methionine = 4-hydroxy-3-methoxy-5-(all-trans-decaprenyl)benzoate + S-adenosyl-L-homocysteine + H(+) [RHEA:44492]
Member: polyprenyldihydroxybenzoate methyltransferase (EC 2.1.1.114); 3-demethylubiquinol 3-O-methyltransferase (EC 2.1.1.64). Genes: Coq3 (A0A1U8BE73)
  a 3-demethylubiquinone + S-adenosyl-L-methionine = a ubiquinone + S-adenosyl-L-homocysteine [RHEA:81215]
  3,4-dihydroxy-5-(all-trans-decaprenyl)benzoate + S-adenosyl-L-methionine = 4-hydroxy-3-methoxy-5-(all-trans-decaprenyl)benzoate + S-adenosyl-L-homocysteine + H(+) [RHEA:44492]
  3-demethylubiquinol-10 + S-adenosyl-L-methionine = ubiquinol-10 + S-adenosyl-L-homocysteine + H(+) [RHEA:44412]
Member: 4-hydroxy-3-polyprenylbenzoate 5-hydroxylase (EC 1.14.15.45); 2-methoxy-6-polyprenylphenol 4-hydroxylase (EC 1.14.15.46). Genes: Coq6 (A0A1U7QUQ5)
  4-hydroxy-3-(all-trans-decaprenyl)benzoate + 2 reduced [2Fe-2S]-[ferredoxin] + O2 + 2 H(+) = 3,4-dihydroxy-5-(all-trans-decaprenyl)benzoate + 2 oxidized [2Fe-2S]-[ferredoxin] + H2O [RHEA:81259]
  2-methoxy-6-(all-trans-decaprenyl)phenol + 2 reduced [2Fe-2S]-[ferredoxin] + O2 + 2 H(+) = 2-methoxy-6-(all-trans-decaprenyl)benzene-1,4-diol + 2 oxidized [2Fe-2S]-[ferredoxin] + H2O [RHEA:81295]
Member: 4-hydroxy-3-methoxy-5-polyprenylbenzoate decarboxylase (EC 4.1.1.130). Genes: Coq4 (A0A1U7R448)
  4-hydroxy-3-methoxy-5-(all-trans-decaprenyl)benzoate + H(+) = 2-methoxy-6-(all-trans-decaprenyl)phenol + CO2 [RHEA:81275]
Other members. Genes: Coq9 (A0A1U7QTA3), Coq8a (A0A1U7R2K6)
